Purine metabolism - Haloquadratum walsbyi C23
KEGG pathway hwc00230
Organism: Haloquadratum walsbyi C23 (Prokaryotes > Archaea > Methanobacteriota > Haloquadratum)
Projected from a reference pathway through KEGG orthologs, so not all of it need apply to this organism.
Class: Metabolism > Nucleotide metabolism

[De novo purine biosynthesis, PRPP + glutamine => IMP (module M00048, complete in this genome)]
1) 5-Phospho-alpha-D-ribose 1-diphosphate + L-Glutamine => 5-Phosphoribosylamine. 5-Phosphoribosylamine + Diphosphate + L-Glutamate <=> L-Glutamine + 5-Phospho-alpha-D-ribose 1-diphosphate + H2O (R01072, EC 2.4.2.14). Catalysed by amidophosphoribosyltransferase: purF (Hqrw_3293).
2) 5-Phosphoribosylamine => 5'-Phosphoribosylglycinamide. ATP + 5-Phosphoribosylamine + Glycine <=> ADP + Orthophosphate + 5'-Phosphoribosylglycinamide (R04144, EC 6.3.4.13). Catalysed by phosphoribosylamine---glycine ligase: purD (Hqrw_2869).
3) 5'-Phosphoribosylglycinamide => 5'-Phosphoribosyl-N-formylglycinamide. 10-Formyltetrahydrofolate + 5'-Phosphoribosylglycinamide <=> Tetrahydrofolate + 5'-Phosphoribosyl-N-formylglycinamide (R04325, EC 2.1.2.2). Catalysed by phosphoribosylglycinamide/phosphoribosylaminoimidazolecarboxamide formyltransferase: purNH (Hqrw_1776). Alternatively: Formate + ATP + 5'-Phosphoribosylglycinamide <=> ADP + Orthophosphate + 5'-Phosphoribosyl-N-formylglycinamide (R06974, EC 6.3.1.21). Catalysed by phosphoribosylglycinamide formyltransferase 2: purT (Hqrw_1562).
4) 5'-Phosphoribosyl-N-formylglycinamide => 2-(Formamido)-N1-(5'-phosphoribosyl)acetamidine. ATP + 5'-Phosphoribosyl-N-formylglycinamide + L-Glutamine + H2O <=> ADP + Orthophosphate + 2-(Formamido)-N1-(5'-phosphoribosyl)acetamidine + L-Glutamate (R04463, EC 6.3.5.3). Catalysed by phosphoribosylformylglycinamidine synthase subunit PurS: purS (Hqrw_3672); phosphoribosylformylglycinamidine synthase subunit PurQ / glutaminase: purQ (Hqrw_3673); phosphoribosylformylglycinamidine synthase subunit PurL: purL (Hqrw_1810).
5) 2-(Formamido)-N1-(5'-phosphoribosyl)acetamidine => Aminoimidazole ribotide. ATP + 2-(Formamido)-N1-(5'-phosphoribosyl)acetamidine <=> ADP + Orthophosphate + Aminoimidazole ribotide (R04208, EC 6.3.3.1). Catalysed by phosphoribosylformylglycinamidine cyclo-ligase: purM (Hqrw_2996).
6) Aminoimidazole ribotide => 5-Carboxyamino-1-(5-phospho-D-ribosyl)imidazole. ATP + Aminoimidazole ribotide + HCO3- <=> ADP + Orthophosphate + 5-Carboxyamino-1-(5-phospho-D-ribosyl)imidazole (R07404, EC 6.3.4.18). Catalysed by 5-(carboxyamino)imidazole ribonucleotide synthase: purK (Hqrw_1749).
7) 5-Carboxyamino-1-(5-phospho-D-ribosyl)imidazole <=> 1-(5-Phospho-D-ribosyl)-5-amino-4-imidazolecarboxylate (R07405, EC 5.4.99.18). Catalysed by 5-(carboxyamino)imidazole ribonucleotide mutase: purE1 (Hqrw_1750).
8) 1-(5-Phospho-D-ribosyl)-5-amino-4-imidazolecarboxylate <=> 1-(5'-Phosphoribosyl)-5-amino-4-(N-succinocarboxamide)-imidazole. ATP + 1-(5-Phospho-D-ribosyl)-5-amino-4-imidazolecarboxylate + L-Aspartate <=> ADP + Orthophosphate + 1-(5'-Phosphoribosyl)-5-amino-4-(N-succinocarboxamide)-imidazole (R04591, EC 6.3.2.6). Catalysed by phosphoribosylaminoimidazole-succinocarboxamide synthase: purC (Hqrw_3669).
9) 1-(5'-Phosphoribosyl)-5-amino-4-(N-succinocarboxamide)-imidazole <=> 1-(5'-Phosphoribosyl)-5-amino-4-imidazolecarboxamide. 1-(5'-Phosphoribosyl)-5-amino-4-(N-succinocarboxamide)-imidazole <=> Fumarate + 1-(5'-Phosphoribosyl)-5-amino-4-imidazolecarboxamide (R04559, EC 4.3.2.2). Catalysed by adenylosuccinate lyase: purB (Hqrw_1777).
10) 1-(5'-Phosphoribosyl)-5-amino-4-imidazolecarboxamide => 1-(5'-Phosphoribosyl)-5-formamido-4-imidazolecarboxamide. 10-Formyltetrahydrofolate + 1-(5'-Phosphoribosyl)-5-amino-4-imidazolecarboxamide <=> Tetrahydrofolate + 1-(5'-Phosphoribosyl)-5-formamido-4-imidazolecarboxamide (R04560, EC 2.1.2.3). Catalysed by phosphoribosylglycinamide/phosphoribosylaminoimidazolecarboxamide formyltransferase: purNH.
11) 1-(5'-Phosphoribosyl)-5-formamido-4-imidazolecarboxamide <=> IMP. IMP + H2O <=> 1-(5'-Phosphoribosyl)-5-formamido-4-imidazolecarboxamide (R01127, EC 3.5.4.10). Catalysed by IMP cyclohydrolase: purO (Hqrw_1008).

[Adenine ribonucleotide biosynthesis, IMP => ADP,ATP (module M00049, complete in this genome)]
1) IMP => N6-(1,2-Dicarboxyethyl)-AMP. GTP + IMP + L-Aspartate <=> GDP + Orthophosphate + N6-(1,2-Dicarboxyethyl)-AMP (R01135, EC 6.3.4.4). Catalysed by adenylosuccinate synthase: purA (Hqrw_1775).
2) N6-(1,2-Dicarboxyethyl)-AMP => AMP. N6-(1,2-Dicarboxyethyl)-AMP <=> Fumarate + AMP (R01083, EC 4.3.2.2). Catalysed by adenylosuccinate lyase: purB.
3) AMP <=> ADP. ATP + AMP <=> 2 ADP (R00127, EC 2.7.4.3). Catalysed by adenylate kinase: adkA (Hqrw_1531), adk1 (Hqrw_3124); adenylate kinase: adk2 (Hqrw_3887).
4) ADP <=> ATP. ATP + NDP <=> ADP + Nucleoside triphosphate (R00331, EC 2.7.4.6). Catalysed by nucleoside-diphosphate kinase: ndk (Hqrw_3279).

[Guanine ribonucleotide biosynthesis, IMP => GDP,GTP (module M00050, partly present)]
1) IMP => Xanthosine 5'-phosphate. IMP + NAD+ + H2O <=> Xanthosine 5'-phosphate + NADH + H+ (R01130, EC 1.1.1.205). Catalysed by IMP dehydrogenase: guaB (Hqrw_2644).
2) Xanthosine 5'-phosphate => GMP. ATP + Xanthosine 5'-phosphate + Ammonia <=> AMP + Diphosphate + GMP (R01230, EC 6.3.5.2). Catalysed by GMP synthase (glutamine-hydrolysing): guaAa1 (Hqrw_1322), Hqrw_3361, guaAa2 (Hqrw_4081), guaAb (Hqrw_3756). Alternatively: ATP + Xanthosine 5'-phosphate + L-Glutamine + H2O <=> AMP + Diphosphate + GMP + L-Glutamate (R01231, EC 6.3.5.2). Catalysed by GMP synthase (glutamine-hydrolysing): guaAa1, Hqrw_3361, guaAa2, guaAb.
3) GMP <=> GDP. Reaction R00332. No gene is listed for this step.
4) GDP <=> GTP. ATP + GDP <=> ADP + GTP (R00330, EC 2.7.4.6). Catalysed by nucleoside-diphosphate kinase: ndk.

[Deoxyribonucleotide biosynthesis, ADP/GDP/CDP/UDP => dATP/dGTP/dCTP/dUTP (module M00053, partly present)]
1) ADP => dADP. dADP + Thioredoxin disulfide + H2O <=> Thioredoxin + ADP (R02017, EC 1.17.4.1). Catalysed by ribonucleoside-diphosphate reductase alpha chain: nrdJ (Hqrw_3252).
2) dADP <=> dATP. ATP + dADP <=> ADP + dATP (R01137, EC 2.7.4.6). Catalysed by nucleoside-diphosphate kinase: ndk.
3) New starting compound: GDP => dGDP. dGDP + Thioredoxin disulfide + H2O <=> GDP + Thioredoxin (R02019, EC 1.17.4.1). Catalysed by ribonucleoside-diphosphate reductase alpha chain: nrdJ.
4) dGDP <=> dGTP. ATP + dGDP <=> ADP + dGTP (R01857, EC 2.7.4.6). Catalysed by nucleoside-diphosphate kinase: ndk.
5) New starting compound: CDP => dCDP. dCDP + Thioredoxin disulfide + H2O <=> Thioredoxin + CDP (R02024, EC 1.17.4.1). Catalysed by ribonucleoside-diphosphate reductase alpha chain: nrdJ.
6) dCDP => dCTP. ATP + dCDP <=> ADP + dCTP (R02326, EC 2.7.4.6). Catalysed by nucleoside-diphosphate kinase: ndk.
7) New starting compound: UDP => dUDP. dUDP + Thioredoxin disulfide + H2O <=> Thioredoxin + UDP (R02018, EC 1.17.4.1). Catalysed by ribonucleoside-diphosphate reductase alpha chain: nrdJ.
8) dUDP => dUTP. ATP + dUDP <=> ADP + dUTP (R02331, EC 2.7.4.6). Catalysed by nucleoside-diphosphate kinase: ndk.

[Further reactions]
* IMP => Inosine. IMP + H2O <=> Inosine + Orthophosphate (R01126, EC 3.1.3.5). Catalysed by 5'-nucleotidase: Hqrw_2514; 5'/3'-nucleotidase: surE1 (Hqrw_3874), surE2 (Hqrw_4088).
* AMP => Adenosine. AMP + H2O <=> Adenosine + Orthophosphate (R00183, EC 3.1.3.5). Catalysed by 5'-nucleotidase: Hqrw_2514; 5'/3'-nucleotidase: surE1, surE2.
* Urate => 5-Hydroxyisourate. Urate + Oxygen + H2O <=> 5-Hydroxyisourate + Hydrogen peroxide (R02106, EC 1.7.3.3). Catalysed by urate oxidase / 2-oxo-4-hydroxy-4-carboxy-5-ureidoimidazoline decarboxylase: pucL1 (Hqrw_2223).
* 5-Hydroxyisourate => 5-Hydroxy-2-oxo-4-ureido-2,5-dihydro-1H-imidazole-5-carboxylate. 5-Hydroxyisourate + H2O <=> 5-Hydroxy-2-oxo-4-ureido-2,5-dihydro-1H-imidazole-5-carboxylate (R06601, EC 3.5.2.17). Catalysed by 5-hydroxyisourate hydrolase: pucM (Hqrw_2224).
* 5-Hydroxy-2-oxo-4-ureido-2,5-dihydro-1H-imidazole-5-carboxylate => (S)-Allantoin. 5-Hydroxy-2-oxo-4-ureido-2,5-dihydro-1H-imidazole-5-carboxylate <=> (S)-Allantoin + CO2 (R06604, EC 4.1.1.97). Catalysed by 2-oxo-4-hydroxy-4-carboxy-5-ureidoimidazoline decarboxylase: pucL2 (Hqrw_2222); urate oxidase / 2-oxo-4-hydroxy-4-carboxy-5-ureidoimidazoline decarboxylase: pucL1.
* GMP => Guanosine. GMP + H2O <=> Guanosine + Orthophosphate (R01227, EC 3.1.3.5). Catalysed by 5'-nucleotidase: Hqrw_2514; 5'/3'-nucleotidase: surE1, surE2.
* Guanosine <=> Guanine. Guanosine + Orthophosphate <=> Guanine + alpha-D-Ribose 1-phosphate (R02147, EC 2.4.2.15). Catalysed by guanosine phosphorylase: udp3 (Hqrw_3763).
* D-Ribose 5-phosphate => 5-Phospho-alpha-D-ribose 1-diphosphate. ATP + D-Ribose 5-phosphate <=> AMP + 5-Phospho-alpha-D-ribose 1-diphosphate (R01049, EC 2.7.6.1). Catalysed by ribose-phosphate pyrophosphokinase: prsA (Hqrw_4063).
* 1-(5'-Phosphoribosyl)-5-amino-4-imidazolecarboxamide <=> 5-Amino-4-imidazolecarboxyamide. 1-(5'-Phosphoribosyl)-5-amino-4-imidazolecarboxamide + Diphosphate <=> 5-Amino-4-imidazolecarboxyamide + 5-Phospho-alpha-D-ribose 1-diphosphate (R04378, EC 2.4.2.7). Catalysed by adenine phosphoribosyltransferase: apt2 (Hqrw_2231), apt1 (Hqrw_1789), apt3 (Hqrw_3791).
* dAMP <=> dADP. ATP + dAMP <=> ADP + dADP (R01547, EC 2.7.4.3). Catalysed by adenylate kinase: adkA, adk1; adenylate kinase: adk2.
* dAMP <=> Deoxyadenosine. dAMP + H2O <=> Deoxyadenosine + Orthophosphate (R02088, EC 3.1.3.5). Catalysed by 5'-nucleotidase: Hqrw_2514; 5'/3'-nucleotidase: surE1, surE2.
* AMP <=> Adenine. AMP + Diphosphate <=> Adenine + 5-Phospho-alpha-D-ribose 1-diphosphate (R00190, EC 2.4.2.7). Catalysed by adenine phosphoribosyltransferase: apt2, apt1, apt3.
* Xanthosine 5'-phosphate => Xanthosine. Xanthosine 5'-phosphate + H2O <=> Xanthosine + Orthophosphate (R02719, EC 3.1.3.5). Catalysed by 5'-nucleotidase: Hqrw_2514; 5'/3'-nucleotidase: surE1, surE2.
* Allantoate => (S)-Ureidoglycine. Allantoate + H2O <=> (S)-Ureidoglycine + Ammonia + CO2 (R02423, EC 3.5.3.9). Catalysed by allantoate deiminase: Hqrw_2225.
* Urea => HCO3- + Ammonia. Urea + 2 H2O <=> HCO3- + 2 Ammonia (R13420, EC 3.5.1.5). Catalysed by urease subunit alpha: ureC (Hqrw_4038); urease subunit beta: ureB (Hqrw_4037); urease subunit gamma: ureA (Hqrw_4039).
* ADP => P1,P4-Bis(5'-adenosyl)tetraphosphate. ADP + ATP <=> Orthophosphate + P1,P4-Bis(5'-adenosyl)tetraphosphate (R00126, EC 2.7.7.53). Catalysed by ATP adenylyltransferase: hit1 (Hqrw_3769).
* ATP => 3',5'-Cyclic AMP. ATP <=> 3',5'-Cyclic AMP + Diphosphate (R00089, EC 4.6.1.1). Catalysed by adenylate cyclase, class 2: Hqrw_2899.
* dGTP => dGMP. dGTP + H2O <=> dGMP + Diphosphate (R01855, EC 3.6.1.-). Catalysed by XTP/dITP diphosphohydrolase: ham1 (Hqrw_1405).
* dGMP <=> Deoxyguanosine. dGMP + H2O <=> Deoxyguanosine + Orthophosphate (R01968, EC 3.1.3.5). Catalysed by 5'-nucleotidase: Hqrw_2514; 5'/3'-nucleotidase: surE1, surE2.
* N6-Succino-2-amino-2'-deoxyadenylate => dZMP. N6-Succino-2-amino-2'-deoxyadenylate <=> dZMP + Fumarate (R12851, EC 4.3.2.2). Catalysed by adenylosuccinate lyase: purB.
* dZDP => dZTP. dZDP + ATP <=> dZTP + ADP (R12853, EC 2.7.4.6). Catalysed by nucleoside-diphosphate kinase: ndk.
* GTP => 3',5'-Cyclic GMP. GTP <=> 3',5'-Cyclic GMP + Diphosphate (R00434, EC 4.6.1.1). Catalysed by adenylate cyclase, class 2: Hqrw_2899.
* IDP <=> ITP. ATP + IDP <=> ADP + ITP (R00722, EC 2.7.4.6). Catalysed by nucleoside-diphosphate kinase: ndk.
* ITP => IMP. ITP + H2O <=> IMP + Diphosphate (R00720, EC 3.6.1.66). Catalysed by XTP/dITP diphosphohydrolase: ham1.
* ADP-ribose => D-Ribose 5-phosphate. ADP-ribose + H2O <=> AMP + D-Ribose 5-phosphate (R01054, EC 3.6.1.13, 3.6.1.-). Catalysed by ADP-ribose diphosphatase: Hqrw_3614, Hqrw_3706.
* alpha-D-Ribose 1-phosphate <=> D-Ribose 5-phosphate (R01057, EC 5.4.2.2, 5.4.2.7). Catalysed by phosphomannomutase / phosphoglucomutase: pmm1 (Hqrw_1027); phosphopentomutase: pmm2 (Hqrw_1621).
* XTP => Xanthosine 5'-phosphate. XTP + H2O <=> Xanthosine 5'-phosphate + Diphosphate (R02720, EC 3.6.1.66). Catalysed by XTP/dITP diphosphohydrolase: ham1.
* dIDP <=> dITP. ATP + dIDP <=> ADP + dITP (R03530, EC 2.7.4.6). Catalysed by nucleoside-diphosphate kinase: ndk.
* dITP => 2'-Deoxyinosine 5'-phosphate. dITP + H2O <=> 2'-Deoxyinosine 5'-phosphate + Diphosphate (R03531, EC 3.6.1.66). Catalysed by XTP/dITP diphosphohydrolase: ham1.
* 3'-AMP => Adenosine. 3'-AMP + H2O <=> Adenosine + Orthophosphate (R01562, EC 3.1.3.6). Catalysed by 5'/3'-nucleotidase: surE1, surE2.
* Guanosine 3'-phosphate => Guanosine. Guanosine 3'-phosphate + H2O <=> Guanosine + Orthophosphate (R02148, EC 3.1.3.6). Catalysed by 5'/3'-nucleotidase: surE1, surE2.
* Adenylyl sulfate => P1,P4-Bis(5'-adenosyl)tetraphosphate. Adenylyl sulfate + ATP <=> Sulfate + P1,P4-Bis(5'-adenosyl)tetraphosphate (R01618, EC 2.7.7.53). Catalysed by ATP adenylyltransferase: hit1.

[Modules complete in this genome]
* De novo purine biosynthesis, PRPP + glutamine => IMP (M00048)
* Adenine ribonucleotide biosynthesis, IMP => ADP,ATP (M00049)
* PRPP biosynthesis, ribose-5P => PRPP (M00005)
